Organism: Nostoc azollae 0708, genome GCF_000196515.1 (Cyanobacteriota); 3 of 10 orthologous groups of one pathway present.

- AcoB, Pyruvate/2-oxoglutarate/acetoin dehydrogenase complex, dehydrogenase (E1) component, beta subunit (COG0022; EC 1.2.4.1): AAZO_RS21620 (WP_013192816.1, 327 aa)
  N(6)-[(R)-lipoyl]-L-lysyl-[protein] + pyruvate + H(+) = N(6)-[(R)-S(8)-acetyldihydrolipoyl]-L-lysyl-[protein] + CO2
- AceF, Pyruvate/2-oxoglutarate dehydrogenase complex, dihydrolipoamide acyltransferase (E2) component (COG0508; EC 2.3.1.12): AAZO_RS06910 (WP_041642737.1, 433 aa)
  N(6)-[(R)-dihydrolipoyl]-L-lysyl-[protein] + acetyl-CoA = N(6)-[(R)-S(8)-acetyldihydrolipoyl]-L-lysyl-[protein] + CoA
- AcoA, TPP-dependent pyruvate or acetoin dehydrogenase subunit alpha (COG1071; EC 1.2.4.1): AAZO_RS09740 (WP_013191125.1, 345 aa)
  N(6)-[(R)-lipoyl]-L-lysyl-[protein] + pyruvate + H(+) = N(6)-[(R)-S(8)-acetyldihydrolipoyl]-L-lysyl-[protein] + CO2
Not found in this genome: PorA (COG0674), PorB (COG1013), PorG (COG1014), PorD (COG1144), PflD (COG1882), AceE (COG2609), PDC1 (COG3961)

Pathway or system: Pyruvate oxidation.
